Organism: Brassica juncea

Inferred computationally, by protein orthology, from the curated rice pathway; names of forms and residue numbers follow that pathway's proteins.

Steps (the source gives no order):

Step 1. Formation of L-Asn catalyzed by asparagine synthase
Inputs: L-Gln + L-Asp + ATP + H2O
Outputs: PPi + L-Glu + L-Asn + AMP
Location: cytosol
Catalyst: BjuA03g53880S, asparagine synthase (glutamine-hydrolyzing) activity (EC 6.3.5.4)
Where:
  L-Gln = L-glutamine zwitterion
  L-Asp = L-aspartate(1-)
  L-Glu = L-glutamate(1-)
  L-Asn = L-asparagine zwitterion
Follows, from another pathway: Aspartate aminotransferase

Step 2. Aspartate--ammonia ligase
Inputs: L-Asp + NH3 + ATP
Outputs: PPi + L-Asn + AMP
Location: cytosol
Catalyst: BjuA03g53880S, aspartate-ammonia ligase activity (EC 6.3.1.1)

Participating genes (1): BjuA03g53880S

Name of the pathway: Asparagine biosynthesis III
Plant Reactome R-BJU-1119354; GO: L-asparagine biosynthetic process (GO:0070981)

Part of: Amino acid biosynthesis